Organism: Eragrostis curvula
Source: MapMan bin assignment (PLAZA 5.0)

Genes assigned to this bin (12):
EJB05_24800, EJB05_24802, EJB05_32733, EJB05_32742, EJB05_32744, EJB05_32767, EJB05_43501, EJB05_44191, EJB05_44242, EJB05_50425, EJB05_55413, EJB05_55414

MapMan bin: RNA processing > ribonuclease activities > endoribonuclease (RNase Z)
Identifier: 16.6.1
Parent bin: RNA processing > ribonuclease activities
